Target: Actr5
Organism: Mus musculus (translated from human by orthology)
Identifier: A0A0A0MQ89

Regulation collected from pathway and interaction resources:
Yy1 (Transcriptional repressor protein YY1) induces transcription of Actr5 [DoRothEA-A, HOCOMOCO, JASPAR, ORegAnno, DoRothEA confidence A; PMID 22951020]
Transcription factors without a cited paper, each regulates transcription of Actr5: E2f4 [ARACNe-GTEx, PAZAR, RegNetwork, TRED, DoRothEA confidence A]
Binding partners, no direction known: Actr8 [BioGRID, HINT, IntAct; PMID 18163988, 16230350, 26496610]; Ino80 [HINT, IntAct; PMID 19014934, 20855601, 26496610, 33961781, 35271311]; Ino80c [HINT, IntAct; PMID 26496610, 33961781, 35271311]